EMBL GEMs Alkalibacterium subtropicum DSM 23664: Aromatic Compound degradation
Organism: Alkalibacterium subtropicum DSM 23664
7 reactions.
The model file names no subsystems; reactions are grouped by the subsystem or pathway that their identifiers have in BiGG, VMH, KEGG or MetaCyc, so a group may be only a fragment of its pathway.

reaction | equation | compartment | EC | gene rule | PMID
Benzoate CoA ligase | ATP + CoA + 4 H+ + Benzoate => AMP + Diphosphate + Benzoyl-CoA | cytosol | 6.2.1.25 | - | -
Benzoylsuccinyl-CoA thiolase | CoA + 4 H+ + O-Succinylbenzoyl-CoA <=> Succinyl-CoA + Benzoyl-CoA | cytosol | - | - | -
Benzylsuccinate CoA-transferase | Succinyl-CoA + Benzylsuccinate <=> Succinate + Benzylsuccinyl-CoA | cytosol | 2.8.3.15 | - | -
Benzylsuccinyl-CoA dehydrogenase | FADH2 + E-Phenylitaconyl-CoA => FAD + Benzylsuccinyl-CoA | cytosol | - | - | -
Benzylsuccinate synthase | Fumarate + Toluene <=> Benzylsuccinate | cytosol | 4.1.99.11 | - | -
Phenylitaconyl-CoA hydratase | H2O + E-Phenylitaconyl-CoA <=> (Hydroxymethylphenyl)succinyl-CoA | cytosol | 4.2.1.- | - | -
2-[hydroxy(phenyl)methyl]-succinyl-CoA dehydrogenase | NAD+ + (Hydroxymethylphenyl)succinyl-CoA <=> H+ + NADH + O-Succinylbenzoyl-CoA | cytosol | - | - | -